Organism: Glycine max
Source: MapMan bin assignment (MapMan store resource 533)

Genes assigned to this bin (2):
- LOC100781930 (F-box/kelch-repeat protein At5g42350)
- LOC100813797 (F-box/kelch-repeat protein At5g42350)

MapMan bin: Chromatin organisation > DNA methylation > RNA-directed DNA methylation (RdDM) pathway > substrate(DRM2) adaptor of regulatory SCF ubiquitin ligase (CFK1)
Identifier: 12.5.1.11
Parent bin: Chromatin organisation > DNA methylation > RNA-directed DNA methylation (RdDM) pathway
